Organism: Halomonas salipaludis. Proteins placed by automatic annotation (unreviewed entries).

Sub-pathway: ppGpp from GDP
Step 1 of 1: guanosine-3',5'-bis(diphosphate) 3'-diphosphatase (EC 3.1.7.2). Genes: CK498_08685 (A0A2A2EXA3)
  guanosine 3',5'-bis(diphosphate) + H2O = GDP + diphosphate + H(+) [RHEA:14253]

Pathway: ppGpp biosynthesis (purine metabolism) in Halomonas salipaludis.
